Organism: Nocardioides jejuensis. Proteins placed by automatic annotation (unreviewed entries).

Member: thymidylate synthase (EC 2.1.1.45). Genes: thyA (EPD65_07490, A0A4R1CEG8)
  dUMP + (6R)-5,10-methylene-5,6,7,8-tetrahydrofolate = 7,8-dihydrofolate + dTMP [RHEA:12104]

Pathway: dTTP biosynthesis (pyrimidine metabolism) in Nocardioides jejuensis.
